A KEGG organism pathway
Organism: Halorientalis sp. IM1011 (Prokaryotes > Archaea > Methanobacteriota > Halorientalis)
Derived from the reference map by orthology, which does not show that the pathway is active here.

[Reactions]
* D-Glucose 1-phosphate => dTDP-glucose. dTTP + D-Glucose 1-phosphate <=> Diphosphate + dTDP-glucose (R02328, EC 2.7.7.24). Catalysed by glucose-1-phosphate thymidylyltransferase: BV210_03910, BV210_11175, BV210_11695, BV210_11755, BV210_18970; UDP-N-acetylglucosamine diphosphorylase / glucose-1-phosphate thymidylyltransferase / UDP-N-acetylgalactosamine diphosphorylase / glucosamine-1-phosphate N-acetyltransferase / galactosamine-1-phosphate N-acetyltransferase: BV210_15455, BV210_17765.
* dTDP-glucose => dTDP-4-oxo-6-deoxy-D-glucose. dTDP-glucose <=> dTDP-4-oxo-6-deoxy-D-glucose + H2O (R06513, EC 4.2.1.46). Catalysed by dTDP-glucose 4,6-dehydratase: BV210_11705.

[Compounds on the reference map, across all species]
D-Glucose 1-phosphate; dTDP-glucose; dTDP-4-amino-4,6-dideoxy-D-glucose; Acarbose; dTDP-4-oxo-6-deoxy-D-glucose; Validamycin A; 2-epi-5-epi-Valiolone; 2-epi-5-epi-Valiolone 7-phosphate; 5-epi-Valiolone 7-phosphate; 5-epi-Valiolone; 2-Keto-5-epi-valiolone; Valienone; Valienone 7-phosphate; Salbostatin; Cetoniacytone A; Validoxylamine A; alpha-D-Sedoheptulopyranose 7-phosphate; Acarbose 7IV-phosphate; 5-epi-Valiolol 7-phosphate; 1-epi-Valienol 7-phosphate; 1,7-Diphospho-1-epi-valienol; NDP-1-epi-valienol 7-phosphate; dTDP-acarviose-7-phosphate; 1-epi-Valienol 1-phosphate; NDP-1-epi-valienol; Salbostatin 6'-phosphate; Validamine 7-phosphate; Validone 7-phosphate; Validoxylamine A 7'-phosphate; 2-Amino-5-epi-valiolone; 2-Aminovalienone; Cetoniacytone B; Validamycin B; Valienol 1-phosphate; GDP-valienol; Valienol 7-phosphate

The pathway described above: Acarbose and validamycin biosynthesis - Halorientalis sp. IM1011
KEGG pathway hali00525
Class: Metabolism > Biosynthesis of other secondary metabolites

[Related pathways]
* Pentose phosphate pathway; Amino sugar and nucleotide sugar metabolism
